NAD(+) biosynthesis in Agrobacterium tumefaciens

Class: Cofactor biosynthesis. Proteins placed by automatic annotation (unreviewed entries).

Sub-pathway: iminoaspartate from L-aspartate (oxidase route)
Step 1 of 1: L-aspartate oxidase (EC 1.4.3.16). Genes: RU07_22030 (A0A0D0KHC3)
  L-aspartate + O2 = iminosuccinate + H2O2 [RHEA:25876]

Sub-pathway: nicotinate D-ribonucleotide from nicotinate
Step 1 of 1: nicotinate phosphoribosyltransferase (EC 6.3.4.21). Genes: pncB (RU07_04015, A0A0D0K7V9)
  5-phospho-alpha-D-ribose 1-diphosphate + nicotinate + ATP + H2O = nicotinate beta-D-ribonucleotide + ADP + phosphate + diphosphate [RHEA:36163]

Sub-pathway: quinolinate from iminoaspartate
Step 1 of 1: quinolinate synthase (EC 2.5.1.72). Genes: nadA (RU07_22035, A0A0D0IZR0)
  iminosuccinate + dihydroxyacetone phosphate = quinolinate + phosphate + 2 H2O + H(+) [RHEA:25888]

Sub-pathway: nicotinate D-ribonucleotide from quinolinate
Step 1 of 1: nicotinate-nucleotide diphosphorylase (carboxylating) (EC 2.4.2.19). Genes: RU07_22025 (A0A0D0KP30)
  nicotinate beta-D-ribonucleotide + CO2 + diphosphate = quinolinate + 5-phospho-alpha-D-ribose 1-diphosphate + 2 H(+) [RHEA:12733]

Sub-pathway: deamido-NAD(+) from nicotinate D-ribonucleotide
Step 1 of 1: nicotinate-nucleotide adenylyltransferase (EC 2.7.7.18). Genes: nadD (RU07_23100, A0A0D0IXM5)
  nicotinate beta-D-ribonucleotide + ATP + H(+) = deamido-NAD(+) + diphosphate [RHEA:22860]

Sub-pathway: NAD(+) from deamido-NAD(+) (L-Gln route)
Step 1 of 1: NAD(+) synthase (glutamine-hydrolyzing) (EC 6.3.5.1). Genes: nadE (RU07_21075, A0A0D0KIM5)
  deamido-NAD(+) + L-glutamine + ATP + H2O = L-glutamate + AMP + diphosphate + NAD(+) + H(+) [RHEA:24384]
